KCNV2: predicted functional interactions
Reactome functional interaction network. Organism: Homo sapiens.

- KCNV2 has a predicted functional interaction (classifier score) with KCNA10 (0.89), KCNA2 (0.89), KCNA3 (0.89), KCNA6 (0.89), KCNA7 (0.89), KCNB1 (0.96), KCNC1 (0.96), KCNC3 (0.89), KCNF1 (0.96).